Organism: Clostridium scatologenes. Proteins placed by automatic annotation (unreviewed entries).

Sub-pathway: L-threonine from L-aspartate
Step 1 of 5: aspartate kinase (EC 2.7.2.4). Genes: CSCA_2770 (A0A0E3K1E1), CSCA_1207 (A0A0E3M5E4), CSCA_1690 (A0A0E3M5S8)
  L-aspartate + ATP = 4-phospho-L-aspartate + ADP [RHEA:23776]
Step 2 of 5: aspartate-semialdehyde dehydrogenase (EC 1.2.1.11). Genes: asd (CSCA_4742, A0A0E3JRR6), asd (CSCA_1689, A0A0E3JZZ2)
  L-aspartate 4-semialdehyde + phosphate + NADP(+) = 4-phospho-L-aspartate + NADPH + H(+) [RHEA:24284]
Step 3 of 5: homoserine dehydrogenase (EC 1.1.1.3). Genes: CSCA_1208 (A0A0E3JZI5), CSCA_3670 (A0A0E3K2H8)
  L-homoserine + NADP(+) = L-aspartate 4-semialdehyde + NADPH + H(+) [RHEA:15761]
Step 4 of 5: homoserine kinase (EC 2.7.1.39). Genes: thrB (CSCA_1206, A0A0E3GQC5)
  L-homoserine + ATP = O-phospho-L-homoserine + ADP + H(+) [RHEA:13985]

Pathway: L-threonine biosynthesis (amino-acid biosynthesis) in Clostridium scatologenes.
